Ribosome 30S subunit in Treponema denticola ATCC 35405

Genome GCF_000008185.1 (Spirochaetota); 21 of 21 orthologous groups present.

- RpsA, Ribosomal protein S1 (COG0539): TDE_RS09860 (WP_002679883.1, 811 aa)
- RpsB, Ribosomal protein S2 (COG0052): TDE_RS11085 (WP_002680262.1, 291 aa)
- RpsC, Ribosomal protein S3 (COG0092): TDE_RS03740 (WP_002670002.1, 239 aa)
- RpsD, Ribosomal protein S4 or related protein (COG0522): TDE_RS09210 (WP_002669771.1, 206 aa)
- RpsE, Ribosomal protein S5 (COG0098): TDE_RS03795 (WP_002670027.1, 173 aa)
- RpsF, Ribosomal protein S6 (COG0360): TDE_RS08040 (WP_002669351.1, 93 aa)
- RpsG, Ribosomal protein S7 (COG0049): TDE_RS05015 (WP_002670537.1, 156 aa)
- RpsH, Ribosomal protein S8 (COG0096): TDE_RS03780 (WP_002670022.1, 132 aa)
- RpsI, Ribosomal protein S9 (COG0103): TDE_RS04115 (WP_002682117.1, 129 aa)
- RpsJ, Ribosomal protein S10 (COG0051): TDE_RS03705 (WP_002669994.1, 102 aa)
- RpsK, Ribosomal protein S11 (COG0100): TDE_RS03825 (WP_002670039.1, 126 aa)
- RpsL, Ribosomal protein S12 (COG0048): TDE_RS05010 (WP_002670535.1, 124 aa)
- RpsM, Ribosomal protein S13 (COG0099): TDE_RS03820 (WP_002670034.1, 121 aa)
- RpsN, Ribosomal protein S14 (COG0199): TDE_RS03775 (WP_002670020.1, 61 aa)
- RpsO, Ribosomal protein S15P/S13E (COG0184): TDE_RS04975 (WP_002671840.1, 89 aa)
- RpsP, Ribosomal protein S16 (COG0228): TDE_RS04255 (WP_002670213.1, 81 aa)
- RpsQ, Ribosomal protein S17 (COG0186): TDE_RS03755 (WP_002670009.1, 90 aa)
- RpsR, Ribosomal protein S18 (COG0238): TDE_RS08030 (WP_002669347.1, 99 aa)
- RpsS, Ribosomal protein S19 (COG0185): TDE_RS03730 (WP_002669999.1, 92 aa)
- RpsT, Ribosomal protein S20 (COG0268): TDE_RS08185 (WP_002669392.1, 89 aa)
- RpsU, Ribosomal protein S21 (COG0828): TDE_RS11670 (WP_002673965.1, 69 aa)
